Selenocysteinyl-tRNA(Sec) biosynthesis in Anaerococcus octavius

Class: Aminoacyl-tRNA biosynthesis. Proteins placed by automatic annotation (unreviewed entries).

Sub-pathway: selenocysteinyl-tRNA(Sec) from L-seryl-tRNA(Sec) (bacterial route)
Step 1 of 1: L-seryl-tRNA(Sec) selenium transferase (EC 2.9.1.1). Genes: selA (CYJ34_08020, A0A2I1M542)
  L-seryl-tRNA(Sec) + selenophosphate + H(+) = L-selenocysteinyl-tRNA(Sec) + phosphate [RHEA:22728]
